photosynthesis light reactions

Organism: Ricinus communis
Source: CastorbeanCyc enzyme list, placed on PMN pathways by enzyme name (computationally predicted pathway/genome database)

Identifier: PWY-101
Pathway class: Electron Transfer Chains; Photosynthesis
Part of: oxygenic photosynthesis
Expected taxonomic range: Cyanobacteriota; Dictyochophyceae; Glaucocystophyceae; Chlorarachniophyceae; Raphidophyceae; Eustigmatophyceae; Dinophyceae; Chromerida; Bacillariophyta; Cryptophyta; Haptophyceae; Xanthophyceae; Chlorophyta; Euglenozoa; Rhodophyta; Phaeophyceae; Chrysophyceae; Bacteria; Viridiplantae
Evidence in the reference record: experimental

Summary (from the reference record of this pathway):
Photosynthesis is composed of two processes, the light reactions and the dark reactions. The light reactions take place in the two photosystems - photosystem I and photosystem II, where light energy is harvested and is used to power the transfer of electrons from water, via a series of electron donors and acceptors, to the final acceptor NADP+, which is reduced to NADPH. The NADPH generated by the light reactions is used for sugar synthesis in the dark reactions. The light reactions also generate a proton motive force across the thylakoid membrane, and the proton gradient is used to synthesize ATP. There are two general chemical reactions involved in the light reactions: water oxidation in photosystem II, and NADP reduction in photosystem I. Both of the photosystems are large multiprotein complexes contained within the thylakoid membranes of all types of plants, algae and cyanobacteria, and both photosystems capture the light by means of large antennae systems, consisting of chlorophylls and carotenoids. Photosystem II (PSII) utilizes solar energy for splitting water molecules, and transfers the electrons obtained from the water molecule via an electron transfer chain that ends with a plastoquinone. The excitation of the photosystem II reaction center (RC) via light absorption by chlorophylls in the antenna drives the transfer of a very high potential electron from the cluster of four chlorophylls bound to the D1- and D2-proteins (known as P680) to a pheophytin acceptor, resulting in a P680* radical. The radical transfers the electron to a firmly bound a plastoquinone (PQ) called QA, which transfers it to a second, not firmly bound PQ, called QB. When QB is fully reduced and protonated to PLASTOQUINOL-1 (PQH2) form, it diffuses from the QB-binding site into the lipid matrix of the membrane (for more information see photosystem II). The path between the two photosystems is not direct. The QB plastoquinone first transfers the electrons to a third complex, the plastoquinol--plastocyanin reductase (better known as the cytochrome b6f complex monomer), where the electrons are transferred to the protein plastocyanin. Finally plastocyanin travels to photosystem I, and delivers the electrons to one of its components, P700, which is located on the inside of the thylakoids (the lumen). photosystem I (PS I) catalyzes the light driven electron transfer from plastocyanin to a ferredoxin, which is on the stromal side of the membrane. As in photosystem II, photosystem I performs both light capturing and electron transfer. The light capturing is performed by the large antenna system that consists of 90 antenna chlorophylls and 22 carotenoids. The electron transport chain consists of six chlorophylls, two phylloquinones and three [4Fe-4S] iron-sulfur clusters. The electron transfer chain of PS I starts with P700, a heterodimer of a chlorophyll a and a chlorophyll a' (the C13 epimer of chlorophyll a). As in photosystem II, a high energy electron is removed from P700 after excitation by light, and that electron is transferred through the system. The role of the electron delivered from photosystem II by plastocyanin is to re-reduce P700. From P700 the electron is transferred stepwise to A (a chlorophyll a molecule), A0 (another chlorophyll a molecule), A1 (a phylloquinone molecule) and then through three 4Fe4S clusters, named FX, FA and FB. From the terminal 4Fe4S cluster, FB, the electron is transferred to the 2Fe2S cluster of a ferredoxin, which leaves photosystem I and transfers the electron to the ferredoxin-NADP oxidoreductase (EC 1.18.1.2), where NADP+ is finally reduced to NADPH. Under conditions of iron limitation, a flavodoxin may replace the ferredoxin [PMID 15977059]. Cyanobacterial PS I can exist in both trimeric and monomeric forms. The trimeric form has been shown to be the prominent oligomeric state at low light intensity. The monomeric unit of PSI from Synechococcus elongatus consists of 12 protein subunits, to which 127 cofactors are non-covalently bound. Some components of photosystem I and photosystem II in plants are different from those in photosynthetic microbes.

Steps:
1. hν [cytosol] + 2 plastoquinone + 4 H+ [out] + 2 H2O [in] => 2 plastoquinol + 4 H+ [in] + dioxygen [in] (EC 1.10.3.9; PSII-RXN)
   enzyme: photosystem II, encoded by 45087.T000001, 29912.T000003, 27985.T000053, 29923.T000010, 29930.T000022, 29940.T000002, 29957.T000017, 30062.T000002, 29005.T000005, 30113.T000001, 30128.T000397, 30131.T000223, 29600.T000002, 29652.T000005, 29652.T000006, 29680.T000096, 30170.T000131, 30170.T000221, 29739.T000039, 30180.T000029, 30180.T000033, 30180.T000035, 30185.T000010, 30185.T000015, 30185.T000021, 29785.T000004, 30198.T000037, 29794.T000187, 30209.T000011, 29842.T000182, 34348.T000001, 38271.T000001, 39576.T000001, 39835.T000002
2. a plastoquinol + 2 oxidized plastocyanin [in] + 2 H+ [out] => a plastoquinone + 4 H+ [in] + 2 reduced plastocyanin [in] (EC 7.1.1.6; PLASTOQUINOL--PLASTOCYANIN-REDUCTASE-RXN)
   enzyme: plastoquinol-plastocyanin reductase, encoded by 30225.T000018
3. hν [cytosol] + a reduced plastocyanin [in] + an oxidized ferredoxin [iron-sulfur] cluster [out] => an oxidized plastocyanin [in] + a reduced ferredoxin [iron-sulfur] cluster [out] (EC 1.97.1.12; RXN-15479)
   enzyme: photosystem I, encoded by 44798.T000001, 45070.T000001, 29905.T000024, 55843.T000001, 29930.T000024, 29932.T000012, 28657.T000017, 30055.T000076, 30056.T000001, 30076.T000021, 30125.T000016, 30137.T000012, 30178.T000039, 30209.T000013, 34522.T000001, 29852.T000009, 29852.T000010, 29852.T000011, 29852.T000012
4. NADP+ [out] + H+ [out] + 2 reduced ferredoxin [iron-sulfur] cluster [out] <=> 2 oxidized ferredoxin [iron-sulfur] cluster [out] + NADPH [out] (EC 1.18.1.2; 1.18.1.2-RXN)
   enzyme: ferredoxin-NADP+ reductase, encoded by 30075.T000047, 29405.T000008, 30170.T000608, 33414.T000001

Genes (58): 45087.T000001, 29912.T000003, 27985.T000053, 29923.T000010, 29930.T000022, 29940.T000002, 29957.T000017, 30062.T000002, 29005.T000005, 30113.T000001, 30128.T000397, 30131.T000223, 29600.T000002, 29652.T000005, 29652.T000006, 29680.T000096, 30170.T000131, 30170.T000221, 29739.T000039, 30180.T000029, 30180.T000033, 30180.T000035, 30185.T000010, 30185.T000015, 30185.T000021, 29785.T000004, 30198.T000037, 29794.T000187, 30209.T000011, 29842.T000182, 34348.T000001, 38271.T000001, 39576.T000001, 39835.T000002, 30225.T000018, 44798.T000001, 45070.T000001, 29905.T000024, 55843.T000001, 29930.T000024, 29932.T000012, 28657.T000017, 30055.T000076, 30056.T000001, 30076.T000021, 30125.T000016, 30137.T000012, 30178.T000039, 30209.T000013, 34522.T000001, 29852.T000009, 29852.T000010, 29852.T000011, 29852.T000012, 30075.T000047, 29405.T000008, 30170.T000608, 33414.T000001
